Acylglycerides metabolism in Haemonchus contortus
Subsystem of Haecon_GEMv09 (haecon-GEM), a genome-scale metabolic model of Haemonchus contortus. It holds 20 reactions and 17 genes.

1. MAR00001, EC 3.1.1.34, 3.1.1.23
   chylomicron -> chylomicron remnant + 77243 TAG-chylomicron pool  (extracellular)
   Genes: V3C99_016068 or V3C99_017256

2. 1,2-diacyl-sn-glycerol acylhydrolase (MAR00003), EC 3.1.1.3
   1,2-diacylglycerol-chylomicron pool + H2O -> 1-acylglycerol-chylomicron pool + fatty acid-chylomicron pool  (extracellular)
   Genes: V3C99_000186 or V3C99_000993 or V3C99_012787 or V3C99_014168 or V3C99_017770

3. 1-acylglycerol acylhydrolase (MAR00005), EC 3.1.1.23
   1-acylglycerol-chylomicron pool + H2O -> glycerol + fatty acid-chylomicron pool  (cytosol)
   Genes: V3C99_016068

4. sn-Glycerol-3-phosphate:(acceptor) 2-oxidoreductase (MAR00449), EC 1.1.5.3
   FAD + sn-glycerol-3-phosphate -> DHAP + FADH2  (mitochondria)
   Genes: V3C99_003658

5. 1,2-diacyl-sn-glycerol acylhydrolase (MAR00668), EC 3.1.1.3
   1,2-diacylglycerol-LD-PI pool + H2O -> 1-acylglycerol-LD-PI pool + H+ + fatty acid pool  (cytosol)
   Genes: V3C99_000186 or V3C99_000993 or V3C99_012787 or V3C99_014168 or V3C99_017770

6. 1-acylglycerol acylhydrolase (MAR00683), EC 3.1.1.23
   1-acylglycerol-LD-PI pool + H2O -> glycerol + H+ + fatty acid pool  (cytosol)
   Genes: V3C99_016068

7. 1,2-diacyl-sn-glycerol acylhydrolase (MAR00669), EC 3.1.1.3
   1,2-diacylglycerol-LD-PC pool + H2O -> 1-acylglycerol-LD-PC pool + H+ + fatty acid pool  (cytosol)
   Genes: V3C99_000186 or V3C99_000993 or V3C99_012787 or V3C99_014168 or V3C99_017770

8. 1-acylglycerol acylhydrolase (MAR00680), EC 3.1.1.23
   1-acylglycerol-LD-PC pool + H2O -> glycerol + H+ + fatty acid pool  (cytosol)
   Genes: V3C99_016068

9. 1,2-diacyl-sn-glycerol acylhydrolase (MAR00670), EC 3.1.1.3
   1,2-diacylglycerol-LD-PE pool + H2O -> 1-acylglycerol-LD-PE pool + H+ + fatty acid pool  (cytosol)
   Genes: V3C99_000186 or V3C99_000993 or V3C99_012787 or V3C99_014168 or V3C99_017770

10. 1-acylglycerol acylhydrolase (MAR00681), EC 3.1.1.23
   1-acylglycerol-LD-PE pool + H2O -> glycerol + H+ + fatty acid pool  (cytosol)
   Genes: V3C99_016068

11. 1,2-diacyl-sn-glycerol acylhydrolase (MAR00671), EC 3.1.1.3
   1,2-diacylglycerol-LD-PS pool + H2O -> 1-acylglycerol-LD-PS pool + H+ + fatty acid pool  (cytosol)
   Genes: V3C99_000186 or V3C99_000993 or V3C99_012787 or V3C99_014168 or V3C99_017770

12. 1-acylglycerol acylhydrolase (MAR00682), EC 3.1.1.23
   1-acylglycerol-LD-PS pool + H2O -> glycerol + H+ + fatty acid pool  (cytosol)
   Genes: V3C99_016068

13. 1,2-diacyl-sn-glycerol acylhydrolase (MAR00672), EC 3.1.1.3
   1,2-diacylglycerol-LD-SM pool + H2O -> 1-acylglycerol-LD-SM pool + H+ + fatty acid pool  (cytosol)
   Genes: V3C99_000186 or V3C99_000993 or V3C99_012787 or V3C99_014168 or V3C99_017770

14. 1-acylglycerol acylhydrolase (MAR00684), EC 3.1.1.23
   1-acylglycerol-LD-SM pool + H2O -> glycerol + H+ + fatty acid pool  (cytosol)
   Genes: V3C99_016068

15. Acyl-CoA:glycerone-phosphate O-acyltransferase (MAR07588), EC 2.3.1.42
   DHAP + acyl-CoA pool -> acylglycerone-phosphate + CoA  (cytosol)
   Genes: V3C99_012221

16. ATP:1,2-diacylglycerol 3-phosphotransferase (MAR00604), EC 2.7.1.107
   1,2-diacylglycerol-LD-TAG pool + ATP -> ADP + H+ + phosphatidate-LD-TAG pool  (cytosol)
   Genes: V3C99_001484 or V3C99_007868 or V3C99_011050 or V3C99_017350 or V3C99_018886

17. acyl-CoA:1,2-diacyl-sn-glycerol O-acyltransferase (MAR00605), EC 2.3.1.20, 2.3.1.22
   1,2-diacylglycerol-LD-TAG pool + acyl-CoA pool -> CoA + TAG-LD pool  (cytosol)
   Genes: V3C99_004067 or V3C99_016263 or V3C99_017008

18. triacylglycerol acylhydrolase (MAR00665), EC 3.1.1.3
   H2O + TAG-LD pool -> 1,2-diacylglycerol-LD-TAG pool + H+ + fatty acid pool  (cytosol)
   Genes: V3C99_000186 or V3C99_000993 or V3C99_012787 or V3C99_014168 or V3C99_017770

19. 1,2-diacyl-sn-glycerol acylhydrolase (MAR00667), EC 3.1.1.3
   1,2-diacylglycerol-LD-TAG pool + H2O -> 1-acylglycerol-LD-TG1 pool + H+ + fatty acid pool  (cytosol)
   Genes: V3C99_000186 or V3C99_000993 or V3C99_012787 or V3C99_014168 or V3C99_017770

20. 1-acylglycerol acylhydrolase (MAR00679), EC 3.1.1.23
   1-acylglycerol-LD-TG1 pool + H2O -> glycerol + H+ + fatty acid pool  (cytosol)
   Genes: V3C99_016068

Genes: V3C99_016068, V3C99_017256, V3C99_000186, V3C99_000993, V3C99_012787, V3C99_014168, V3C99_017770, V3C99_003658, V3C99_001484, V3C99_007868, V3C99_011050, V3C99_017350, V3C99_018886, V3C99_004067, V3C99_016263, V3C99_017008, V3C99_012221